Pentose phosphate pathway in Vibrio cholerae A1552
Subsystem of AGORA2 Vibrio cholerae A1552, a genome-scale metabolic model of Vibrio cholerae A1552, version 2.01. It holds 22 reactions and 16 genes.

reaction | equation | compartment | EC | gene rule | PMID
DRBK: Deoxyribokinase | ATP + 2-deoxy-D-ribose -> 2-deoxy-D-ribose 5-phosphate(2-) + ADP + proton | cytosol | 2.7.1.15 | C1H56_RS14825 | -
DRPAr: 2-Deoxy-D-ribose-5-phosphate acetaldehyde-lyase | 2-deoxy-D-ribose 5-phosphate(2-) <-> Acetaldehyde + Glyceraldehyde 3-phosphate | cytosol | 4.1.2.4 | C1H56_RS10700 | -
TALA: Transaldolase | Glyceraldehyde 3-phosphate + Sedoheptulose 7-phosphate <-> D-Erythrose 4-phosphate + D-Fructose 6-phosphate | cytosol | 2.2.1.2 | C1H56_RS17450 | -
FBA3: Sedoheptulose 1,7-bisphosphate D-glyceraldehyde-3-phosphate-lyase | Sedoheptulose 1,7-bisphosphate <-> Dihydroxyacetone phosphate + D-Erythrose 4-phosphate | cytosol | 4.1.2.13 | C1H56_RS01240 | -
TKT2: Transketolase | D-Erythrose 4-phosphate + D-xylulose 5-phosphate(2-) <-> D-Fructose 6-phosphate + Glyceraldehyde 3-phosphate | cytosol | 2.2.1.1 | C1H56_RS17455 or C1H56_RS01215 | -
TKT1: Transketolase | alpha-D-Ribose 5-phosphate + D-xylulose 5-phosphate(2-) <-> Glyceraldehyde 3-phosphate + Sedoheptulose 7-phosphate | cytosol | 2.2.1.1 | C1H56_RS17455 or C1H56_RS01215 | -
PFK_3: ATPSedoheptulose 7-phosphate 1-phosphotransferase | ATP + Sedoheptulose 7-phosphate -> ADP + proton + Sedoheptulose 1,7-bisphosphate | cytosol | 2.7.1.11 | C1H56_RS12370 | -
r0570: 2-Deoxy-D-Ribose 1-Phosphate 1, 5-Phosphomutase Ec:5.4.2.7 | 2-Deoxy-D-ribose 1-phosphate <-> 2-deoxy-D-ribose 5-phosphate(2-) | cytosol | 5.4.2.7 | C1H56_RS10690 | -
G6PBDH: beta-D-Glucose-6-phosphateNADP+ 1-oxoreductase | beta-D-glucose 6-phosphate + Nicotinamide adenine dinucleotide phosphate <-> 6-phospho-D-glucono-1,5-lactone + proton + Nicotinamide adenine dinucleotide phosphate - reduced | cytosol | 1.1.1.49 | C1H56_RS18750 | -
PGL: 6-Phosphogluconolactonase | 6-phospho-D-glucono-1,5-lactone + Water -> 6-Phospho-D-gluconate + proton | cytosol | 3.1.1.31 | C1H56_RS18755 | -
EDD: 6-phosphogluconate dehydratase | 6-Phospho-D-gluconate -> 2-Dehydro-3-deoxy-D-gluconate 6-phosphate + Water | cytosol | 4.2.1.12 | C1H56_RS13355 | -
EDA: 2-dehydro-3-deoxy-phosphogluconate aldolase | 2-Dehydro-3-deoxy-D-gluconate 6-phosphate -> Glyceraldehyde 3-phosphate + Pyruvate | cytosol | 4.1.2.14 | - | -
GND: Phosphogluconate Dehydrogenase | 6-Phospho-D-gluconate + Nicotinamide adenine dinucleotide phosphate -> Carbon dioxide + Nicotinamide adenine dinucleotide phosphate - reduced + D-ribulose 5-phosphate(2-) | cytosol | 1.1.1.351, 1.1.1.44 | C1H56_RS18760 | -
RPE: Ribulose 5-Phosphate 3-Epimerase | D-ribulose 5-phosphate(2-) <-> D-xylulose 5-phosphate(2-) | cytosol | 5.1.3.1 | C1H56_RS12075 | -
RPI: Ribose-5-Phosphate Isomerase | alpha-D-Ribose 5-phosphate <-> D-ribulose 5-phosphate(2-) | cytosol | 5.3.1.6 | C1H56_RS11340 | -
GND2: phosphogluconate dehydrogenase, NAD-dependent | 6-Phospho-D-gluconate + Nicotinamide adenine dinucleotide -> Carbon dioxide + Nicotinamide adenine dinucleotide - reduced + D-ribulose 5-phosphate(2-) | cytosol | - | C1H56_RS18760 | -
G6PDH2: glucose 6-phosphate dehydrogenase | D-Glucose 6-phosphate + Nicotinamide adenine dinucleotide phosphate -> 6-phospho-D-glucono-1,5-lactone + proton + Nicotinamide adenine dinucleotide phosphate - reduced | cytosol | - | C1H56_RS18750 | -
GLCDepp: Glucose dehydrogenase (ubiquinone-8 as acceptor), periplasmatic | D-glucose [periplasm] + Water [periplasm] + Ubiquinone-8 [cytosol] -> D-gluconate [periplasm] + proton [periplasm] + Ubiquinol-8 [cytosol] | several | - | - | -
GNK: gluconokinase | ATP + D-gluconate -> 6-Phospho-D-gluconate + ADP + proton | cytosol | 2.7.1.12 | C1H56_RS13360 | -
PPM: Phosphopentomutase | alpha-D-Ribose 1-phosphate <-> alpha-D-Ribose 5-phosphate | cytosol | 5.4.2.-, 5.4.2.2, 5.4.2.7 | C1H56_RS10690 | -
PRPPS: Phosphoribosylpyrophosphate Synthetase | ATP + alpha-D-Ribose 5-phosphate <-> AMP + proton + 5-Phospho-alpha-D-ribose 1-diphosphate | cytosol | 2.7.6.1 | C1H56_RS09855 | -
RBK: Ribokinase | ATP + D-ribose -> ADP + proton + alpha-D-Ribose 5-phosphate | cytosol | 2.7.1.15 | C1H56_RS14825 | -